N(7)-methylguanine-tRNA biosynthesis in Weissella minor

Class: tRNA modification. Proteins placed by automatic annotation (unreviewed entries).

Member: tRNA (guanine(46)-N(7))-methyltransferase (EC 2.1.1.33). Genes: trmB (IV67_GL000557, A0A0R2JS32)
  guanosine(46) in tRNA + S-adenosyl-L-methionine = N(7)-methylguanosine(46) in tRNA + S-adenosyl-L-homocysteine [RHEA:42708]
